IMP biosynthesis via de novo pathway in Longibacter salinarum

Class: Purine metabolism. Proteins placed by automatic annotation (unreviewed entries).

Sub-pathway: IMP from 5-formamido-1-(5-phospho-D-ribosyl)imidazole-4-carboxamide
Step 1 of 1: IMP cyclohydrolase (EC 3.5.4.10); phosphoribosylaminoimidazolecarboxamide formyltransferase (EC 2.1.2.3). Genes: purH (CRI94_00290, A0A2A8D1K7)
  IMP + H2O = 5-formamido-1-(5-phospho-D-ribosyl)imidazole-4-carboxamide [RHEA:18445]
  (6R)-10-formyltetrahydrofolate + 5-amino-1-(5-phospho-beta-D-ribosyl)imidazole-4-carboxamide = 5-formamido-1-(5-phospho-D-ribosyl)imidazole-4-carboxamide + (6S)-5,6,7,8-tetrahydrofolate [RHEA:22192]

Sub-pathway: N(1)-(5-phospho-D-ribosyl)glycinamide from 5-phospho-alpha-D-ribose 1-diphosphate
Step 1 of 2: amidophosphoribosyltransferase (EC 2.4.2.14). Genes: purF (CRI94_10600, A0A2A8CWX2)
  5-phospho-beta-D-ribosylamine + L-glutamate + diphosphate = 5-phospho-alpha-D-ribose 1-diphosphate + L-glutamine + H2O [RHEA:14905]
Step 2 of 2: phosphoribosylamine--glycine ligase (EC 6.3.4.13). Genes: purD (CRI94_01665, A0A2A8D2B1)
  5-phospho-beta-D-ribosylamine + glycine + ATP = N(1)-(5-phospho-beta-D-ribosyl)glycinamide + ADP + phosphate + H(+) [RHEA:17453]

Sub-pathway: N(2)-formyl-N(1)-(5-phospho-D-ribosyl)glycinamide from N(1)-(5-phospho-D-ribosyl)glycinamide (10-formyl THF route)
Step 1 of 1: phosphoribosylglycinamide formyltransferase 1 (EC 2.1.2.2). Genes: purN (CRI94_00295, A0A2A8D1D2)
  N(1)-(5-phospho-beta-D-ribosyl)glycinamide + (6R)-10-formyltetrahydrofolate = N(2)-formyl-N(1)-(5-phospho-beta-D-ribosyl)glycinamide + (6S)-5,6,7,8-tetrahydrofolate + H(+) [RHEA:15053]

Sub-pathway: 5-amino-1-(5-phospho-D-ribosyl)imidazole from N(2)-formyl-N(1)-(5-phospho-D-ribosyl)glycinamide
Step 1 of 2: phosphoribosylformylglycinamidine synthase (EC 6.3.5.3). Genes: purL (CRI94_14840, A0A2A8CV22), purS (CRI94_06770, A0A2A8CYF7)
  N(2)-formyl-N(1)-(5-phospho-beta-D-ribosyl)glycinamide + L-glutamine + ATP + H2O = 2-formamido-N(1)-(5-O-phospho-beta-D-ribosyl)acetamidine + L-glutamate + ADP + phosphate + H(+) [RHEA:17129]
Step 1 of 2: phosphoribosylformylglycinamidine synthase (EC 6.3.5.3); glutaminase (EC 3.5.1.2). Genes: purQ (CRI94_10480, A0A2A8CWJ8)
  N(2)-formyl-N(1)-(5-phospho-beta-D-ribosyl)glycinamide + L-glutamine + ATP + H2O = 2-formamido-N(1)-(5-O-phospho-beta-D-ribosyl)acetamidine + L-glutamate + ADP + phosphate + H(+) [RHEA:17129]
  L-glutamine + H2O = L-glutamate + NH4(+) [RHEA:15889]
Step 2 of 2: phosphoribosylformylglycinamidine cyclo-ligase (EC 6.3.3.1). Genes: purM (CRI94_01770, A0A2A8D2D2)
  2-formamido-N(1)-(5-O-phospho-beta-D-ribosyl)acetamidine + ATP = 5-amino-1-(5-phospho-beta-D-ribosyl)imidazole + ADP + phosphate + H(+) [RHEA:23032]

Sub-pathway: 5-amino-1-(5-phospho-D-ribosyl)imidazole-4-carboxylate from 5-amino-1-(5-phospho-D-ribosyl)imidazole (N5-CAIR route)
Step 1 of 2: 5-(carboxyamino)imidazole ribonucleotide synthase (EC 6.3.4.18). Genes: purK (CRI94_01155, A0A2A8D1U6)
  5-amino-1-(5-phospho-beta-D-ribosyl)imidazole + hydrogencarbonate + ATP = 5-carboxyamino-1-(5-phospho-D-ribosyl)imidazole + ADP + phosphate + 2 H(+) [RHEA:19317]
Step 2 of 2: 5-(carboxyamino)imidazole ribonucleotide mutase (EC 5.4.99.18). Genes: purE (CRI94_01150, A0A2A8D2P8)
  5-carboxyamino-1-(5-phospho-D-ribosyl)imidazole + H(+) = 5-amino-1-(5-phospho-D-ribosyl)imidazole-4-carboxylate [RHEA:13193]

Sub-pathway: 5-amino-1-(5-phospho-D-ribosyl)imidazole-4-carboxamide from 5-amino-1-(5-phospho-D-ribosyl)imidazole-4-carboxylate
Step 1 of 2: phosphoribosylaminoimidazolesuccinocarboxamide synthase (EC 6.3.2.6). Genes: purC (CRI94_01875, A0A2A8D277)
  5-amino-1-(5-phospho-D-ribosyl)imidazole-4-carboxylate + L-aspartate + ATP = (2S)-2-[5-amino-1-(5-phospho-beta-D-ribosyl)imidazole-4-carboxamido]succinate + ADP + phosphate + 2 H(+) [RHEA:22628]
Step 2 of 2: adenylosuccinate lyase (EC 4.3.2.2). Genes: CRI94_15280 (A0A2A8CUC8)
  N(6)-(1,2-dicarboxyethyl)-AMP = fumarate + AMP [RHEA:16853]
  (2S)-2-[5-amino-1-(5-phospho-beta-D-ribosyl)imidazole-4-carboxamido]succinate = 5-amino-1-(5-phospho-beta-D-ribosyl)imidazole-4-carboxamide + fumarate [RHEA:23920]
